Butanoate metabolism in Achromobacter ruhlandii
Subsystem of 72557.38 (emmamglass/ProbioticsAndWomensHealth), a genome-scale metabolic model of Achromobacter ruhlandii. It holds 8 reactions and 12 genes.
The model file names no subsystems; reactions are grouped by the subsystem or pathway that their identifiers have in BiGG, VMH, KEGG or MetaCyc, so a group may be only a fragment of its pathway.
Gene identifiers with a prefix, such as rei:IE4771_PA00160, appear to be sequence matches in KEGG and can belong to other species.

1. (S,S)-Butane-2,3-diol:NAD+ oxidoreductase, EC 1.1.1.76
   (S,S)-2,3-Butanediol + NAD <-> NADH + H+ + ACTN  (cytosol)
   Genes: rei:IE4771_PA00160 or haq:DU484_11200 or bbm:BN115_1650 or nio:NITINOP_1309 or axy:AXYL_00523 or saln:SALB1_2687

2. Acetoin:NAD+ oxidoreductase, EC 1.1.1.-, 1.1.1.304, 1.1.1.5
   ACTN + NAD <-> DTYL + NADH + H+  (cytosol)
   Genes: rei:IE4771_PA00160 or haq:DU484_11200 or bbm:BN115_1650 or nio:NITINOP_1309 or axy:AXYL_00523 or saln:SALB1_2687

3. (R)-Acetoin:NAD+ oxidoreductase, EC 1.1.1.303
   (-)-acetoin + NAD <-> NADH + H+ + DTYL  (cytosol)
   Genes: haq:DU484_11200

4. (R,R)-Butane-2,3-diol:NAD+ oxidoreductase, EC 1.1.1.4
   BDOH + NAD <-> NADH + H+ + ACTN  (cytosol)
   Genes: haq:DU484_11200

5. (E)-Glutaconate CoA-transferase, EC 2.8.3.12
   (S)-2-Hydroxyglutarate + Acetyl-CoA <-> 2-Hydroxyglutaryl-CoA + Acetate  (cytosol)
   Genes: adt:APT56_20090 or adt:APT56_20095

6. Maleate cis-trans-isomerase, EC 5.2.1.1
   Maleate <-> Fumarate  (cytosol)
   Genes: axx:ERS451415_00390

7. (R)-Malate:NAD+ oxidoreductase (decarboxylating), EC 1.1.1.83
   D-Malate + NAD <-> NADH + CO2 + Pyruvate  (cytosol)
   Genes: adt:APT56_09230 or adt:APT56_21160

8. Butanoyl-Coa:Phosphate Butanoyltransferase, EC 2.3.1.19
   Phosphate + Butyryl-CoA <-> Butanoylphosphate + CoA  (cytosol)
   Genes: gem:GM21_1110

Genes: rei:IE4771_PA00160, haq:DU484_11200, bbm:BN115_1650, nio:NITINOP_1309, axy:AXYL_00523, saln:SALB1_2687, adt:APT56_20090, adt:APT56_20095, axx:ERS451415_00390, adt:APT56_09230, adt:APT56_21160, gem:GM21_1110